One subsystem of EMBL GEMs Roseicitreum antarcticum CGMCC 1 8894, a genome-scale metabolic model of Roseicitreum antarcticum CGMCC 1 8894: 5 reactions and 7 genes.
The model file names no subsystems; reactions are grouped by the subsystem or pathway that their identifiers have in BiGG, VMH, KEGG or MetaCyc, so a group may be only a fragment of its pathway.

1. Malate synthase, EC 2.3.3.9
   Acetyl-CoA + Glyoxylate + H2O -> CoA + H+ + L-Malate  (cytosol)
   Genes: WP_092886302.1

2. Malic enzyme (NADP), EC 1.1.1.40
   L-Malate + NADP+ -> CO2 + NADPH + Pyruvate  (cytosol)
   Genes: WP_092884349.1 or WP_092884589.1

3. Inorganic diphosphatase, EC 3.6.1.1
   H2O + Diphosphate -> H+ + 2 Phosphate  (cytosol)
   Genes: WP_092884911.1 or WP_092886557.1 or WP_092886624.1

4. Inorganic triphosphatase, EC 3.6.1.25
   H2O + Inorganic triphosphate -> H+ + Phosphate + Diphosphate  (cytosol)
   Genes: WP_092886557.1 or WP_092886624.1

5. Phosphoenolpyruvate carboxykinase, EC 4.1.1.49
   ATP + Oxaloacetate -> ADP + CO2 + Phosphoenolpyruvate  (cytosol)
   Genes: WP_092890154.1

Genes: WP_092886302.1, WP_092884349.1, WP_092884589.1, WP_092884911.1, WP_092886557.1, WP_092886624.1, WP_092890154.1

Subsystem: Anaplerotic Reactions